A KEGG organism pathway
Organism: Comamonas thiooxydans (Prokaryotes > Bacteria > Betaproteobacteria > Comamonas)
The steps and any description are KEGG's general ones. This genome's genes are matched to them by orthology.

## Reactions
- Geranylgeranyl diphosphate => Prephytoene diphosphate. 2 Geranylgeranyl diphosphate <=> Diphosphate + Prephytoene diphosphate (R02065, EC 2.5.1.32). Catalysed by 15-cis-phytoene synthase: CtCNB1_1246.
- Prephytoene diphosphate => 15-cis-Phytoene. Prephytoene diphosphate <=> Diphosphate + 15-cis-Phytoene (R04218, EC 2.5.1.32). Catalysed by 15-cis-phytoene synthase: CtCNB1_1246.
- Prephytoene diphosphate => 15-cis-Phytoene. Prephytoene diphosphate <=> all-trans-Phytoene + Diphosphate (R07270, EC 2.5.1.32). Catalysed by 15-cis-phytoene synthase: CtCNB1_1246.

The pathway described above: Carotenoid biosynthesis - Comamonas thiooxydans
KEGG pathway ctt00906
Class: Metabolism > Metabolism of terpenoids and polyketides
